Trehalose biosynthesis in Azoarcus indigens

Class: Glycan biosynthesis. Proteins placed by automatic annotation (unreviewed entries).

Other members. Genes: C7389_103202 (A0A4R6EDN7)
